Organism: Oryza sativa Japonica Group

Receptors in cell-cell communication lists:
- C7IXQ3: listed by PlantPhoneDB; from orthologs
- C7J9G0: listed by PlantPhoneDB; from orthologs
- C7J9K5: listed by PlantPhoneDB; from orthologs
- Os01g0158600: listed by PlantPhoneDB; from orthologs
- Os01g0160200: listed by PlantPhoneDB; from orthologs
- Os01g0163000: listed by PlantPhoneDB; from orthologs
- Os04g0349700: listed by PlantPhoneDB; from orthologs
- Os04g0480500: listed by PlantPhoneDB; from orthologs
- Os12g0211500: listed by PlantPhoneDB; from orthologs
- Os12g0222900: listed by PlantPhoneDB; from orthologs
- Q0JQH1: listed by PlantPhoneDB; from orthologs
- Q0JQY4: listed by PlantPhoneDB; from orthologs
- Q2QVT8: listed by PlantPhoneDB; from orthologs
- Q5VR20: listed by PlantPhoneDB; from orthologs
- Q5ZCM3: listed by PlantPhoneDB; from orthologs
- Q5ZEK5: listed by PlantPhoneDB; from orthologs
- Q7XKS4: listed by PlantPhoneDB; from orthologs
- Q8LJN7: listed by PlantPhoneDB; from orthologs
- Q9LGK8: listed by PlantPhoneDB; from orthologs
- Q9LGL4: listed by PlantPhoneDB; from orthologs
- Q9LGN1: listed by PlantPhoneDB; from orthologs

Ligand: Os01g0827700